A KEGG organism pathway
Organism: Tumebacillus algifaecis (Prokaryotes > Bacteria > Bacilli > Tumebacillus)
Projected from a reference pathway through KEGG orthologs, so not all of it need apply to this organism.

Interactions and regulation (reference wiring, genes placed by orthology):
* Oxygen activates CIG75_05975 [ciaH].
* CIG75_01720 [spo0F] activates spo0A by phosphorylation.
* CIG75_08130 [spo0B] activates spo0A by phosphorylation.

Genes:
* CIG75_10825: RNA chaperone Hfq [K03666]
* CIG75_14150: anthranilate synthase component I [K01657; EC 4.1.3.27]
* CIG75_14155: anthranilate/aminodeoxychorismate synthase component II [K01658; EC 4.1.3.27]
* CIG75_11470: hypothetical protein [K06998; EC 5.3.3.17]
* CIG75_10135: ABC transporter permease [K01999]
* CIG75_10150: branched-chain amino acid ABC transporter permease [K01997]
* CIG75_10155: branched-chain amino acid ABC transporter permease [K01998]
* CIG75_10140: ABC transporter ATP-binding protein [K01995]
* CIG75_10145: ABC transporter ATP-binding protein [K01996]
* CIG75_15540: hypothetical protein [K01897; EC 6.2.1.3]
* CIG75_07445: long-chain fatty acid--CoA ligase [K01897; EC 6.2.1.3]
* CIG75_06295: hypothetical protein [K10914]
* CIG75_12640: hypothetical protein [K10914]
* CIG75_14935: GTP cyclohydrolase [K01497; EC 3.5.4.25]
* ribD (CIG75_08760): riboflavin biosynthesis protein RibD [K11752; EC 3.5.4.26, 1.1.1.193]
* CIG75_02765: hypothetical protein [K09936]
* CIG75_05975: hypothetical protein [K14982; EC 2.7.13.3]
* CIG75_16230: hypothetical protein [K15580]
* CIG75_13565: hypothetical protein [K15580]
* CIG75_13720: hypothetical protein [K15580]
* CIG75_13730: hypothetical protein [K15580]
* CIG75_05590: peptide ABC transporter permease [K15581]
* CIG75_05595: diguanylate cyclase [K15582]
* CIG75_05600: peptide ABC transporter ATP-binding protein [K15583]
* CIG75_05605: oligopeptide ABC transporter ATP-binding protein OppF [K10823]
* CIG75_03480: peptide ABC transporter substrate-binding protein [K02035]
* CIG75_03485: peptide ABC transporter [K02033]
* CIG75_01585: hypothetical protein [K02033]
* CIG75_01580: hypothetical protein [K02034]
* CIG75_03490: diguanylate cyclase [K02034]
* CIG75_03475: peptide ABC transporter ATP-binding protein [K02031]
* CIG75_03470: peptide ABC transporter substrate-binding protein [K02032]
* CIG75_00240: preprotein translocase YidC [K03217]
* CIG75_05070: hypothetical protein [K03217]
* secE (CIG75_19805): preprotein translocase subunit SecE [K03073]
* CIG75_17055: preprotein translocase subunit SecG [K03075]
* CIG75_19635: preprotein translocase subunit SecY [K03076]
* yajC (CIG75_06355): preprotein translocase subunit YajC [K03210]
* CIG75_19500: preprotein translocase subunit SecA [K03070; EC 7.4.2.8]
* CIG75_12330: signal recognition particle-docking protein FtsY [K03110]
* CIG75_12320: signal recognition particle protein [K03106; EC 3.6.5.4]
* CIG75_02225: DNA-binding response regulator [K07692]
* CIG75_01720: two-component system response regulator [K02490]
* CIG75_08130: hypothetical protein [K06375; EC 2.7.-.-]
* spo0A (CIG75_13820): sporulation transcription factor Spo0A [K07699]
* CIG75_16810: hypothetical protein [K20480]
* CIG75_03325: hypothetical protein [K20480]
* CIG75_04190: hypothetical protein [K20480]
* CIG75_04235: hypothetical protein [K20480]
* CIG75_08905: hypothetical protein [K20480]
* CIG75_09500: hypothetical protein [K20480]
* CIG75_02140: hypothetical protein [K20480]
* CIG75_06680: hypothetical protein [K20483; EC 3.13.2.4]
* CIG75_06670: hypothetical protein [K20484; EC 3.13.2.4]
* CIG75_06675: ABC transporter ATP-binding protein [K20485]
* CIG75_10495: hypothetical protein [K20486; EC 3.4.21.-]

The pathway described above: Quorum sensing - Tumebacillus algifaecis
KEGG pathway tab02024
Class: Cellular Processes > Cellular community - prokaryotes

Quorum sensing (QS) is a regulatory system that allows bacteria to share information about cell density and adjust gene expression accordingly. All QS bacteria produce and release chemical signal molecules called autoinducers (AIs) that increase in concentration as a function of cell density. The most commonly studied AIs belong to one of the following three categories: acylated homoserine lactones, also referred to as AI-1, used by Gram-negative bacteria; peptide signals, used by Gram-positive bacteria; and AI-2, used by both Gram-negative and Gram-positive bacteria. QS can be divided into at least 4 steps: production of AIs by the bacterial cell; release of AIs, either actively or passively, into the surrounding environment; recognition of AIs by specific receptors; and leading to changes in gene regulation once they exceed a threshold concentration. The processes controlled by QS include virulence, competence, conjugation, antibiotic production, motility, sporulation, and biofilm formation.
